Organism: Alloiococcus otitis ATCC 51267. Proteins placed by automatic annotation (unreviewed entries).

Sub-pathway: (S)-dihydroorotate from bicarbonate
Step 2 of 3: aspartate carbamoyltransferase (EC 2.1.3.2). Genes: pyrB (HMPREF9698_00981, K9E8E0)
  carbamoyl phosphate + L-aspartate = N-carbamoyl-L-aspartate + phosphate + H(+) [RHEA:20013]

Sub-pathway: UMP from orotate
Step 1 of 2: orotate phosphoribosyltransferase (EC 2.4.2.10). Genes: pyrE (HMPREF9698_00413, K9EDY0)
  orotidine 5'-phosphate + diphosphate = orotate + 5-phospho-alpha-D-ribose 1-diphosphate [RHEA:10380]
Step 2 of 2: orotidine-5'-phosphate decarboxylase (EC 4.1.1.23). Genes: pyrF (HMPREF9698_00412, K9EXY4)
  orotidine 5'-phosphate + H(+) = UMP + CO2 [RHEA:11596]

Not placed at a step:
Member: dihydroorotate oxidase (fumarate) (EC 1.3.98.1). Genes: pyrD (HMPREF9698_00978, K9ECA9)
  (S)-dihydroorotate + fumarate = orotate + succinate [RHEA:30059]
  (S)-dihydroorotate + A = orotate + AH2 [RHEA:18073]

Pathway: UMP biosynthesis via de novo pathway (pyrimidine metabolism) in Alloiococcus otitis ATCC 51267.
